LPS lipid A biosynthesis in Pseudomonas jinjuensis

Class: Bacterial outer membrane biogenesis. Proteins placed by automatic annotation (unreviewed entries).

Member: glucosamine-1-phosphate N-acetyltransferase (EC 2.3.1.157); UDP-N-acetylglucosamine diphosphorylase (EC 2.7.7.23). Genes: glmU (SAMN05216193_113141, A0A1H0L1T8)
  alpha-D-glucosamine 1-phosphate + acetyl-CoA = N-acetyl-alpha-D-glucosamine 1-phosphate + CoA + H(+) [RHEA:13725]
  N-acetyl-alpha-D-glucosamine 1-phosphate + UTP + H(+) = UDP-N-acetyl-alpha-D-glucosamine + diphosphate [RHEA:13509]
Member: UDP-3-O-(3-hydroxymyristoyl)glucosamine N-acyltransferase (EC 2.3.1.191). Genes: lpxD (SAMN05216193_102284, A0A1H0ALS9)
  a UDP-3-O-[(3R)-3-hydroxyacyl]-alpha-D-glucosamine + a (3R)-hydroxyacyl-[ACP] = a UDP-2-N,3-O-bis[(3R)-3-hydroxyacyl]-alpha-D-glucosamine + holo-[ACP] + H(+) [RHEA:53836]
Member: lipid-A-disaccharide synthase (EC 2.4.1.182). Genes: lpxB (SAMN05216193_102287, A0A1H0ALV8)
  a lipid X + a UDP-2-N,3-O-bis[(3R)-3-hydroxyacyl]-alpha-D-glucosamine = a lipid A disaccharide + UDP + H(+) [RHEA:67828]
